UDP-N-acetyl-alpha-D-glucosamine biosynthesis in Arthrobacter bussei

Class: Nucleotide-sugar biosynthesis. Proteins placed by automatic annotation (unreviewed entries).

Sub-pathway: UDP-N-acetyl-alpha-D-glucosamine from N-acetyl-alpha-D-glucosamine 1-phosphate
Step 1 of 1: UDP-N-acetylglucosamine diphosphorylase (EC 2.7.7.23); glucosamine-1-phosphate N-acetyltransferase (EC 2.3.1.157). Genes: glmU (FNH21_11895, A0A7X1TP93)
  N-acetyl-alpha-D-glucosamine 1-phosphate + UTP + H(+) = UDP-N-acetyl-alpha-D-glucosamine + diphosphate [RHEA:13509]
  alpha-D-glucosamine 1-phosphate + acetyl-CoA = N-acetyl-alpha-D-glucosamine 1-phosphate + CoA + H(+) [RHEA:13725]
